Organism: Bifidobacterium avesanii. Proteins placed by automatic annotation (unreviewed entries).

Other members. Genes: efp (GFD22_01385, A0A7K3TG48)

Pathway: polypeptide chain elongation (protein biosynthesis) in Bifidobacterium avesanii.
